Coenzyme metabolism > coenzyme A biosynthesis > pantothenate biosynthesis > pantoate:beta-alanine ligase
Spirodela polyrhiza, MapMan bin assignment (PLAZA 5.0)

Identifier: 7.4.1.2
Parent bin: Coenzyme metabolism > coenzyme A biosynthesis > pantothenate biosynthesis

Genes assigned to this bin (1):
- Spipo11G0062300
